Organism: Phormidesmis priestleyi ULC007. Proteins placed by automatic annotation (unreviewed entries).

Other members. Genes: C7B65_04245 (A0A2T1DL26)

Pathway: UDP-alpha-D-xylose biosynthesis (nucleotide-sugar biosynthesis) in Phormidesmis priestleyi ULC007.
